# FANhyb_rscf00000212.1.g00004.1 targets (part 2 of 2)

Organism: Fragaria x ananassa
Source: PlantRegMap
Method: promoter scan with the factor's binding motif, no further support

Genes with the motif in their promoter, continued:
FANhyb_rscf00006378.1.g00002.1, FANhyb_rscf00004461.1.g00001.1, FANhyb_icon00004107_a.1.g00001.1, FANhyb_rscf00000160.1.g00004.1, FANhyb_rscf00005720.1.g00001.1, FANhyb_icon00037441_a.1.g00001.1, FANhyb_rscf00000589.1.g00005.1, FANhyb_icon00044587_a.1.g00001.1, FANhyb_rscf00000043.1.g00019.1, FANhyb_icon00029048_a.1.g00001.1, FANhyb_rscf00005212.1.g00001.1, FANhyb_rscf00000026.1.g00035.1, FANhyb_rscf00006129.1.g00001.1, FANhyb_rscf00004893.1.g00001.1, FANhyb_icon00046543_a.1.g00001.1, FANhyb_rscf00003566.1.g00002.1, FANhyb_rscf00000038.1.g00001.1, FANhyb_icon00003661_a.1.g00001.1, FANhyb_icon00000799_a.1.g00001.1, FANhyb_icon00012027_a.1.g00001.1, FANhyb_rscf00000275.1.g00007.1, FANhyb_rscf00000932.1.g00001.1, FANhyb_icon00027301_a.1.g00001.1, FANhyb_icon00014218_a.1.g00001.1, FANhyb_icon15448673_r.1.g00001.1,
FANhyb_icon00003724_a.1.g00001.1, FANhyb_rscf00000865.1.g00001.1, FANhyb_icon00025313_a.1.g00001.1, FANhyb_rscf00000339.1.g00008.1, FANhyb_icon00021008_a.1.g00001.1, FANhyb_icon00008231_a.1.g00001.1, FANhyb_icon00008851_a.1.g00001.1, FANhyb_icon00025628_a.1.g00001.1, FANhyb_rscf00000648.1.g00002.1, FANhyb_icon19125527_r.1.g00001.1, FANhyb_rscf00000837.1.g00001.1, FANhyb_rscf00000852.1.g00001.1, FANhyb_icon17840767_r.1.g00001.1, FANhyb_icon00005364_a.1.g00001.1, FANhyb_rscf00000653.1.g00007.1, FANhyb_rscf00000428.1.g00005.1, FANhyb_rscf00000552.1.g00005.1, FANhyb_icon00016408_a.1.g00001.1, FANhyb_rscf00000711.1.g00006.1, FANhyb_icon00001794_a.1.g00001.1, FANhyb_icon20092349_s.1.g00001.1, FANhyb_icon00000227_a.1.g00002.1, FANhyb_icon00013956_a.1.g00001.1, FANhyb_rscf00004604.1.g00001.1, FANhyb_icon00001887_a.1.g00001.1,
FANhyb_rscf00003279.1.g00001.1, FANhyb_rscf00000031.1.g00019.1, FANhyb_icon18998031_s.1.g00001.1, FANhyb_rscf00001150.1.g00004.1, FANhyb_icon00017866_a.1.g00001.1, FANhyb_icon00045875_a.1.g00001.1, FANhyb_icon00004487_a.1.g00001.1, FANhyb_rscf00000166.1.g00003.1, FANhyb_icon17022866_r.1.g00001.1, FANhyb_icon19059533_s.1.g00001.1, FANhyb_icon00002706_a.1.g00001.1, FANhyb_rscf00000616.1.g00009.1, FANhyb_icon00004732_a.1.g00001.1, FANhyb_rscf00000093.1.g00005.1, FANhyb_rscf00005532.1.g00001.1, FANhyb_rscf00000976.1.g00002.1, FANhyb_rscf00000129.1.g00007.1, FANhyb_rscf00000877.1.g00004.1, FANhyb_rscf00003710.1.g00002.1, FANhyb_icon20040725_s.1.g00001.1, FANhyb_rscf00001165.1.g00002.1, FANhyb_icon00010557_a.1.g00001.1, FANhyb_rscf00000744.1.g00004.1, FANhyb_icon00017705_a.1.g00001.1, FANhyb_rscf00000374.1.g00007.1,
FANhyb_icon00031068_a.1.g00001.1, FANhyb_icon19664187_s.1.g00001.1, FANhyb_rscf00000149.1.g00010.1, FANhyb_rscf00000060.1.g00014.1, FANhyb_rscf00001845.1.g00001.1, FANhyb_rscf00006734.1.g00001.1, FANhyb_rscf00002575.1.g00001.1, FANhyb_rscf00000095.1.g00015.1, FANhyb_icon00051398_a.1.g00001.1, FANhyb_rscf00001363.1.g00004.1, FANhyb_rscf00000097.1.g00003.1, FANhyb_rscf00003461.1.g00002.1, FANhyb_rscf00007593.1.g00001.1, FANhyb_rscf00000845.1.g00001.1, FANhyb_icon15821764_r.1.g00001.1, FANhyb_icon00017172_a.1.g00001.1, FANhyb_rscf00000709.1.g00004.1, FANhyb_rscf00001727.1.g00001.1, FANhyb_icon15956726_o.1.g00001.1, FANhyb_icon00058721_a.1.g00001.1, FANhyb_rscf00000843.1.g00007.1, FANhyb_icon00021462_a.1.g00001.1, FANhyb_rscf00001781.1.g00001.1, FANhyb_rscf00002532.1.g00001.1, FANhyb_rscf00005854.1.g00001.1,
FANhyb_rscf00000040.1.g00018.1, FANhyb_rscf00000063.1.g00020.1, FANhyb_icon00005210_a.1.g00001.1, FANhyb_icon00021128_a.1.g00001.1, FANhyb_rscf00004977.1.g00001.1, FANhyb_rscf00000052.1.g00013.1, FANhyb_rscf00003342.1.g00001.1, FANhyb_rscf00000213.1.g00008.1, FANhyb_icon00006149_a.1.g00001.1, FANhyb_rscf00005110.1.g00001.1, FANhyb_icon00020783_a.1.g00001.1, FANhyb_rscf00000102.1.g00012.1, FANhyb_rscf00001219.1.g00002.1, FANhyb_rscf00000977.1.g00006.1, FANhyb_icon00015060_a.1.g00001.1, FANhyb_rscf00000291.1.g00010.1, FANhyb_icon00004084_a.1.g00001.1, FANhyb_rscf00002117.1.g00001.1, FANhyb_rscf00001158.1.g00004.1, FANhyb_icon00007493_a.1.g00001.1, FANhyb_icon00004901_a.1.g00001.1, FANhyb_icon19013217_s.1.g00001.1, FANhyb_rscf00000652.1.g00002.1, FANhyb_rscf00000359.1.g00010.1, FANhyb_icon00001335_a.1.g00001.1,
FANhyb_icon00007925_a.1.g00001.1, FANhyb_rscf00004669.1.g00002.1, FANhyb_icon19289337_o.1.g00001.1, FANhyb_rscf00002333.1.g00001.1, FANhyb_rscf00000112.1.g00015.1, FANhyb_icon19478117_s.1.g00001.1, FANhyb_icon19187869_s.1.g00001.1, FANhyb_icon00000749_a.1.g00001.1, FANhyb_rscf00000636.1.g00002.1, FANhyb_rscf00001077.1.g00003.1, FANhyb_icon20166655_s.1.g00001.1, FANhyb_rscf00004266.1.g00002.1, FANhyb_rscf00000192.1.g00020.1, FANhyb_rscf00002582.1.g00002.1, FANhyb_rscf00001889.1.g00001.1, FANhyb_rscf00000207.1.g00010.1, FANhyb_icon00007352_a.1.g00001.1, FANhyb_rscf00001662.1.g00001.1, FANhyb_rscf00000235.1.g00012.1, FANhyb_rscf00004655.1.g00001.1, FANhyb_rscf00000008.1.g00015.1, FANhyb_rscf00000489.1.g00010.1, FANhyb_rscf00003443.1.g00001.1, FANhyb_icon00001007_a.1.g00001.1, FANhyb_rscf00006262.1.g00001.1,
FANhyb_rscf00000292.1.g00004.1, FANhyb_icon00062430_a.1.g00001.1, FANhyb_rscf00001849.1.g00002.1, FANhyb_icon00000154_a.1.g00001.1, FANhyb_rscf00001394.1.g00003.1, FANhyb_rscf00000572.1.g00001.1, FANhyb_rscf00000211.1.g00012.1, FANhyb_icon00024704_a.1.g00001.1, FANhyb_rscf00000849.1.g00005.1, FANhyb_rscf00000862.1.g00002.1, FANhyb_rscf00001432.1.g00001.1, FANhyb_rscf00000413.1.g00003.1, FANhyb_icon00000182_a.1.g00001.1, FANhyb_icon00004164_a.1.g00001.1, FANhyb_rscf00001281.1.g00001.1, FANhyb_icon20285385_s.1.g00001.1, FANhyb_rscf00000210.1.g00012.1, FANhyb_rscf00000445.1.g00009.1, FANhyb_icon00040349_a.1.g00001.1, FANhyb_icon19964953_s.1.g00001.1, FANhyb_rscf00000150.1.g00007.1, FANhyb_rscf00000035.1.g00001.1, FANhyb_rscf00003496.1.g00001.1, FANhyb_rscf00000032.1.g00007.1, FANhyb_icon00001389_a.1.g00001.1,
FANhyb_icon00001236_a.1.g00001.1, FANhyb_rscf00000757.1.g00005.1, FANhyb_rscf00000297.1.g00007.1, FANhyb_icon00021469_a.1.g00001.1, FANhyb_icon00016461_a.1.g00001.1, FANhyb_rscf00000101.1.g00003.1, FANhyb_rscf00000026.1.g00025.1, FANhyb_icon00001311_a.1.g00001.1, FANhyb_rscf00000412.1.g00010.1, FANhyb_rscf00000743.1.g00006.1, FANhyb_rscf00000064.1.g00002.1, FANhyb_rscf00000701.1.g00003.1, FANhyb_rscf00000508.1.g00001.1, FANhyb_rscf00000005.1.g00047.1, FANhyb_rscf00000339.1.g00002.1, FANhyb_icon00000489_a.1.g00001.1, FANhyb_icon00038352_a.1.g00001.1, FANhyb_icon00033176_a.1.g00001.1, FANhyb_rscf00000441.1.g00005.1, FANhyb_icon00042056_a.1.g00001.1, FANhyb_rscf00000057.1.g00012.1, FANhyb_rscf00001197.1.g00002.1, FANhyb_icon18344833_s.1.g00001.1, FANhyb_icon16273665_o.1.g00001.1, FANhyb_rscf00002819.1.g00001.1,
FANhyb_icon00002663_a.1.g00001.1, FANhyb_rscf00000358.1.g00010.1, FANhyb_icon00001142_a.1.g00001.1, FANhyb_rscf00000483.1.g00009.1, FANhyb_rscf00003889.1.g00001.1, FANhyb_icon00003562_a.1.g00001.1, FANhyb_rscf00000182.1.g00006.1, FANhyb_icon19651671_s.1.g00001.1, FANhyb_icon00001553_a.1.g00001.1, FANhyb_rscf00000578.1.g00001.1, FANhyb_rscf00001109.1.g00004.1, FANhyb_rscf00000045.1.g00017.1, FANhyb_rscf00000067.1.g00015.1, FANhyb_icon00000620_a.1.g00001.1, FANhyb_icon00063480_a.1.g00001.1, FANhyb_icon00032098_a.1.g00001.1, FANhyb_rscf00000003.1.g00022.1, FANhyb_icon00028264_a.1.g00001.1, FANhyb_rscf00000052.1.g00024.1, FANhyb_icon00008453_a.1.g00001.1, FANhyb_icon00004737_a.1.g00001.1, FANhyb_rscf00000106.1.g00014.1, FANhyb_rscf00000431.1.g00004.1, FANhyb_rscf00000026.1.g00019.1, FANhyb_rscf00000254.1.g00012.1,
FANhyb_icon00018202_a.1.g00001.1, FANhyb_rscf00000272.1.g00004.1, FANhyb_rscf00000618.1.g00003.1, FANhyb_icon18113957_o.1.g00001.1, FANhyb_icon00016618_a.1.g00001.1, FANhyb_rscf00001104.1.g00002.1, FANhyb_icon00025143_a.1.g00001.1, FANhyb_icon00032383_a.1.g00001.1, FANhyb_icon00002573_a.1.g00001.1, FANhyb_rscf00001228.1.g00001.1, FANhyb_rscf00000346.1.g00003.1, FANhyb_rscf00000544.1.g00003.1, FANhyb_icon18317581_s.1.g00001.1, FANhyb_rscf00000431.1.g00007.1, FANhyb_icon15826808_o.1.g00001.1, FANhyb_rscf00000146.1.g00007.1, FANhyb_rscf00004733.1.g00001.1, FANhyb_icon00010837_a.1.g00001.1, FANhyb_rscf00002512.1.g00001.1, FANhyb_rscf00000046.1.g00021.1, FANhyb_icon00008930_a.1.g00001.1, FANhyb_rscf00003037.1.g00002.1, FANhyb_icon00051756_a.1.g00001.1, FANhyb_rscf00002612.1.g00001.1, FANhyb_rscf00006786.1.g00002.1,
FANhyb_rscf00004466.1.g00001.1, FANhyb_icon00043788_a.1.g00001.1, FANhyb_rscf00000023.1.g00024.1, FANhyb_rscf00000142.1.g00003.1, FANhyb_icon00018713_a.1.g00001.1, FANhyb_rscf00001483.1.g00002.1, FANhyb_icon00006881_a.1.g00001.1, FANhyb_rscf00002171.1.g00001.1, FANhyb_rscf00007522.1.g00002.1, FANhyb_rscf00001961.1.g00001.1, FANhyb_icon18382817_o.1.g00001.1, FANhyb_icon00003739_a.1.g00001.1, FANhyb_icon00013689_a.1.g00001.1, FANhyb_icon00014122_a.1.g00001.1, FANhyb_icon00023123_a.1.g00001.1, FANhyb_rscf00000244.1.g00011.1, FANhyb_rscf00000327.1.g00003.1, FANhyb_rscf00002590.1.g00001.1, FANhyb_icon00017321_a.1.g00001.1, FANhyb_icon00021269_a.1.g00001.1, FANhyb_rscf00000512.1.g00005.1, FANhyb_icon00000224_a.1.g00001.1, FANhyb_rscf00000117.1.g00011.1, FANhyb_rscf00000006.1.g00025.1, FANhyb_icon00020073_a.1.g00001.1,
FANhyb_rscf00000581.1.g00003.1, FANhyb_rscf00000458.1.g00006.1, FANhyb_rscf00001578.1.g00001.1, FANhyb_rscf00001250.1.g00003.1, FANhyb_rscf00000279.1.g00005.1, FANhyb_rscf00000813.1.g00004.1, FANhyb_rscf00000814.1.g00002.1, FANhyb_rscf00002103.1.g00001.1, FANhyb_icon13836643_r.1.g00001.1, FANhyb_rscf00000729.1.g00002.1, FANhyb_rscf00001460.1.g00002.1, FANhyb_rscf00002258.1.g00002.1, FANhyb_rscf00001647.1.g00003.1, FANhyb_icon00014454_a.1.g00001.1, FANhyb_icon00009376_a.1.g00001.1, FANhyb_rscf00003082.1.g00001.1, FANhyb_rscf00001361.1.g00001.1, FANhyb_icon14232193_r.1.g00001.1, FANhyb_rscf00001311.1.g00001.1, FANhyb_rscf00000426.1.g00001.1, FANhyb_rscf00002624.1.g00001.1, FANhyb_icon15761668_s.1.g00001.1, FANhyb_rscf00003192.1.g00001.1, FANhyb_rscf00004527.1.g00001.1, FANhyb_rscf00000112.1.g00011.1,
FANhyb_icon00014535_a.1.g00001.1, FANhyb_rscf00000207.1.g00009.1, FANhyb_icon00004627_a.1.g00001.1, FANhyb_rscf00000457.1.g00004.1, FANhyb_rscf00003236.1.g00001.1, FANhyb_rscf00000124.1.g00002.1, FANhyb_icon00004287_a.1.g00001.1, FANhyb_rscf00003690.1.g00002.1, FANhyb_icon19238309_o.1.g00001.1, FANhyb_rscf00000341.1.g00008.1, FANhyb_rscf00001262.1.g00006.1, FANhyb_icon00044834_a.1.g00001.1, FANhyb_rscf00003635.1.g00001.1, FANhyb_rscf00000232.1.g00002.1, FANhyb_rscf00004485.1.g00001.1, FANhyb_icon16280679_s.1.g00001.1, FANhyb_rscf00000803.1.g00002.1, FANhyb_rscf00005986.1.g00001.1, FANhyb_rscf00001451.1.g00002.1, FANhyb_rscf00000135.1.g00009.1, FANhyb_rscf00002427.1.g00002.1, FANhyb_rscf00001629.1.g00002.1, FANhyb_icon00022988_a.1.g00001.1, FANhyb_rscf00000084.1.g00017.1, FANhyb_rscf00000037.1.g00012.1,
FANhyb_rscf00005334.1.g00001.1, FANhyb_rscf00001614.1.g00002.1, FANhyb_icon00009691_a.1.g00001.1, FANhyb_icon00005797_a.1.g00001.1, FANhyb_icon00033360_a.1.g00001.1, FANhyb_rscf00003406.1.g00001.1, FANhyb_icon00026674_a.1.g00001.1, FANhyb_rscf00004497.1.g00001.1, FANhyb_rscf00001408.1.g00001.1, FANhyb_icon00016655_a.1.g00001.1, FANhyb_icon00016203_a.1.g00001.1, FANhyb_icon13523235_r.1.g00001.1, FANhyb_rscf00002574.1.g00001.1, FANhyb_icon00002958_a.1.g00001.1, FANhyb_rscf00000054.1.g00010.1, FANhyb_rscf00000176.1.g00008.1, FANhyb_rscf00000024.1.g00029.1, FANhyb_rscf00006330.1.g00001.1, FANhyb_rscf00000297.1.g00009.1, FANhyb_rscf00000414.1.g00005.1, FANhyb_rscf00000237.1.g00010.1, FANhyb_icon15935014_o.1.g00001.1, FANhyb_icon00002402_a.1.g00001.1, FANhyb_rscf00001409.1.g00001.1, FANhyb_icon00011538_a.1.g00001.1,
FANhyb_rscf00000239.1.g00012.1, FANhyb_icon00007612_a.1.g00001.1, FANhyb_rscf00001083.1.g00003.1, FANhyb_rscf00005013.1.g00001.1, FANhyb_rscf00001194.1.g00001.1, FANhyb_rscf00000097.1.g00010.1, FANhyb_rscf00000526.1.g00006.1, FANhyb_rscf00005692.1.g00001.1, FANhyb_icon00000377_a.1.g00001.1, FANhyb_rscf00001689.1.g00001.1, FANhyb_rscf00001141.1.g00003.1, FANhyb_rscf00000350.1.g00005.1, FANhyb_rscf00004296.1.g00001.1, FANhyb_icon00021087_a.1.g00001.1, FANhyb_icon20002325_s.1.g00001.1, FANhyb_icon00042454_a.1.g00001.1, FANhyb_rscf00001336.1.g00002.1, FANhyb_rscf00001339.1.g00003.1, FANhyb_rscf00000164.1.g00021.1, FANhyb_icon15688184_o.1.g00001.1, FANhyb_rscf00002886.1.g00001.1, FANhyb_icon00006524_a.1.g00001.1, FANhyb_icon00040103_a.1.g00001.1, FANhyb_rscf00001491.1.g00002.1, FANhyb_icon00006712_a.1.g00001.1,
FANhyb_rscf00000659.1.g00005.1, FANhyb_rscf00001173.1.g00004.1, FANhyb_rscf00000748.1.g00005.1, FANhyb_rscf00005893.1.g00001.1, FANhyb_icon00008786_a.1.g00001.1, FANhyb_rscf00003565.1.g00001.1, FANhyb_rscf00005297.1.g00001.1, FANhyb_rscf00000549.1.g00005.1, FANhyb_rscf00001324.1.g00001.1, FANhyb_rscf00000292.1.g00005.1, FANhyb_rscf00000014.1.g00032.1, FANhyb_rscf00000431.1.g00005.1, FANhyb_icon17478848_s.1.g00001.1, FANhyb_rscf00001514.1.g00002.1, FANhyb_rscf00002858.1.g00001.1, FANhyb_icon00003688_a.1.g00001.1, FANhyb_rscf00000687.1.g00007.1, FANhyb_rscf00001868.1.g00001.1, FANhyb_rscf00001876.1.g00002.1, FANhyb_icon00007836_a.1.g00001.1, FANhyb_icon00025594_a.1.g00001.1, FANhyb_icon15334791_o.1.g00001.1, FANhyb_rscf00000710.1.g00006.1, FANhyb_rscf00000003.1.g00021.1, FANhyb_rscf00000224.1.g00012.1,
FANhyb_rscf00000037.1.g00013.1, FANhyb_icon00045158_a.1.g00001.1, FANhyb_rscf00000964.1.g00006.1, FANhyb_icon00024110_a.1.g00001.1, FANhyb_rscf00000103.1.g00004.1, FANhyb_rscf00000427.1.g00002.1, FANhyb_rscf00001403.1.g00004.1, FANhyb_rscf00000098.1.g00017.1, FANhyb_rscf00000787.1.g00004.1, FANhyb_icon00033382_a.1.g00001.1, FANhyb_rscf00000236.1.g00010.1, FANhyb_rscf00000446.1.g00011.1, FANhyb_rscf00002894.1.g00002.1, FANhyb_rscf00000188.1.g00007.1, FANhyb_icon00040797_a.1.g00002.1, FANhyb_icon00023777_a.1.g00001.1, FANhyb_rscf00000106.1.g00013.1, FANhyb_rscf00000182.1.g00005.1, FANhyb_rscf00000103.1.g00016.1, FANhyb_rscf00005016.1.g00001.1, FANhyb_icon17494758_o.1.g00001.1, FANhyb_rscf00000389.1.g00004.1, FANhyb_rscf00000191.1.g00007.1, FANhyb_rscf00002172.1.g00002.1, FANhyb_rscf00000183.1.g00011.1,
FANhyb_rscf00000684.1.g00007.1, FANhyb_icon19875949_s.1.g00001.1, FANhyb_rscf00005779.1.g00001.1, FANhyb_icon19849681_s.1.g00001.1, FANhyb_icon00039089_a.1.g00001.1, FANhyb_icon00000134_a.1.g00001.1, FANhyb_rscf00001410.1.g00006.1, FANhyb_rscf00000358.1.g00011.1, FANhyb_rscf00001191.1.g00002.1, FANhyb_rscf00006938.1.g00002.1, FANhyb_rscf00002358.1.g00001.1, FANhyb_rscf00000219.1.g00015.1, FANhyb_icon18308105_o.1.g00001.1, FANhyb_rscf00001344.1.g00004.1, FANhyb_rscf00000329.1.g00021.1, FANhyb_icon00053909_a.1.g00001.1, FANhyb_icon00014361_a.1.g00001.1, FANhyb_icon00021864_a.1.g00001.1, FANhyb_rscf00003093.1.g00001.1, FANhyb_icon00020481_a.1.g00001.1, FANhyb_rscf00000029.1.g00015.1, FANhyb_rscf00001365.1.g00003.1, FANhyb_rscf00000082.1.g00007.1, FANhyb_rscf00000710.1.g00005.1, FANhyb_icon00003291_a.1.g00001.1,
FANhyb_rscf00004296.1.g00002.1, FANhyb_iscf00349432_s.1.g00001.1, FANhyb_rscf00000098.1.g00014.1, FANhyb_icon00027956_a.1.g00001.1, FANhyb_rscf00000216.1.g00011.1, FANhyb_rscf00000135.1.g00016.1, FANhyb_rscf00003248.1.g00001.1, FANhyb_icon00063424_a.1.g00001.1, FANhyb_rscf00000031.1.g00018.1, FANhyb_icon00018916_a.1.g00001.1, FANhyb_rscf00002645.1.g00002.1, FANhyb_icon00016483_a.1.g00001.1, FANhyb_icon00046442_a.1.g00001.1, FANhyb_rscf00000237.1.g00001.1, FANhyb_icon00055520_a.1.g00001.1, FANhyb_rscf00006104.1.g00001.1, FANhyb_rscf00001711.1.g00001.1, FANhyb_rscf00001342.1.g00002.1, FANhyb_icon18346775_s.1.g00001.1, FANhyb_icon00042790_a.1.g00001.1, FANhyb_icon00002604_a.1.g00001.1, FANhyb_rscf00001539.1.g00001.1, FANhyb_rscf00000053.1.g00003.1, FANhyb_icon19687165_s.1.g00001.1, FANhyb_icon00020128_a.1.g00001.1,
FANhyb_rscf00002407.1.g00001.1, FANhyb_icon00021045_a.1.g00001.1, FANhyb_rscf00000396.1.g00008.1, FANhyb_rscf00000143.1.g00004.1, FANhyb_icon00013471_a.1.g00001.1, FANhyb_icon16427577_o.1.g00001.1, FANhyb_rscf00001407.1.g00001.1, FANhyb_rscf00002038.1.g00001.1, FANhyb_icon17559661_s.1.g00001.1, FANhyb_rscf00000520.1.g00001.1, FANhyb_rscf00000752.1.g00004.1, FANhyb_icon00010326_a.1.g00001.1, FANhyb_rscf00000812.1.g00004.1, FANhyb_icon00009733_a.1.g00001.1, FANhyb_rscf00000714.1.g00008.1, FANhyb_rscf00000386.1.g00002.1, FANhyb_rscf00000185.1.g00012.1, FANhyb_rscf00001529.1.g00002.1, FANhyb_icon18450875_o.1.g00001.1, FANhyb_rscf00000819.1.g00006.1, FANhyb_rscf00000085.1.g00002.1, FANhyb_iscf00318315_s.1.g00001.1, FANhyb_rscf00000892.1.g00007.1, FANhyb_icon00009622_a.1.g00001.1, FANhyb_rscf00006518.1.g00001.1,
FANhyb_rscf00000346.1.g00002.1, FANhyb_rscf00001393.1.g00002.1, FANhyb_icon15258591_s.1.g00001.1, FANhyb_icon13582513_r.1.g00001.1, FANhyb_icon00036905_a.1.g00001.1, FANhyb_rscf00001173.1.g00005.1, FANhyb_rscf00000415.1.g00006.1, FANhyb_rscf00000419.1.g00006.1, FANhyb_rscf00000938.1.g00006.1, FANhyb_icon00023131_a.1.g00001.1, FANhyb_rscf00000456.1.g00005.1, FANhyb_icon00018460_a.1.g00001.1, FANhyb_icon18756239_s.1.g00001.1, FANhyb_rscf00000106.1.g00018.1, FANhyb_rscf00001222.1.g00002.1, FANhyb_rscf00000807.1.g00004.1, FANhyb_rscf00000026.1.g00029.1, FANhyb_icon00004461_a.1.g00001.1, FANhyb_rscf00001769.1.g00002.1, FANhyb_rscf00003076.1.g00001.1, FANhyb_rscf00000611.1.g00001.1, FANhyb_rscf00004266.1.g00001.1, FANhyb_rscf00000109.1.g00011.1, FANhyb_icon00006898_a.1.g00002.1, FANhyb_icon00006357_a.1.g00001.1,
FANhyb_rscf00000824.1.g00005.1, FANhyb_icon00025829_a.1.g00001.1, FANhyb_rscf00001127.1.g00004.1, FANhyb_rscf00003037.1.g00001.1, FANhyb_rscf00001571.1.g00001.1, FANhyb_rscf00002024.1.g00001.1, FANhyb_rscf00000892.1.g00008.1, FANhyb_icon00018738_a.1.g00001.1, FANhyb_icon18811449_o.1.g00001.1, FANhyb_rscf00002276.1.g00001.1, FANhyb_icon00017447_a.1.g00001.1, FANhyb_rscf00000848.1.g00003.1, FANhyb_icon00015659_a.1.g00001.1, FANhyb_rscf00003417.1.g00001.1, FANhyb_icon00003248_a.1.g00001.1, FANhyb_rscf00000843.1.g00001.1, FANhyb_rscf00007178.1.g00001.1, FANhyb_icon00003277_a.1.g00001.1, FANhyb_rscf00000116.1.g00008.1, FANhyb_rscf00000064.1.g00013.1, FANhyb_rscf00000086.1.g00014.1, FANhyb_rscf00001578.1.g00002.1, FANhyb_icon00004842_a.1.g00001.1, FANhyb_icon00029259_a.1.g00001.1, FANhyb_rscf00004260.1.g00001.1,
FANhyb_rscf00000129.1.g00008.1, FANhyb_rscf00000558.1.g00005.1
